MapMan bin: Solute transport > primary active transport > V-type ATPase complex > peripheral V1 subcomplex > subunit D
Species: Musa acuminata
Database: MapMan bin assignment (PLAZA 5.0)
Identifier: 24.1.1.2.4
Parent bin: Solute transport > primary active transport > V-type ATPase complex > peripheral V1 subcomplex

Genes assigned to this bin (2):
- Ma01_g10660
- Ma03_g14430
